monilethrix 2
Mus musculus, Rat Genome Database disease ontology annotations

A hair disease that is characterized by a 'beaded' appearance of affected hairs on microscopy, caused by elliptical nodes of normal thickness alternating with narrow, dystrophic constrictions and that has material basis in heterozygous mutation in the KRT81 gene on chromosome 12q13.

Identifier: DOID:0061152
Synonyms: KRT81-related disorder; MNLIX2
Parent terms: is a monilethrix
Evidence codes: ISO sequence orthology

Genes annotated directly (1):
- Krt81 (keratin 81): ISO from OMIM
